GMP biosynthesis in Tanticharoenia sakaeratensis NBRC 103193

Class: Purine metabolism. Proteins placed by automatic annotation (unreviewed entries).

Sub-pathway: GMP from XMP (L-Gln route)
Step 1 of 1: GMP synthase (glutamine-hydrolyzing) (EC 6.3.5.2). Genes: guaA (Tasa_012_005, A0A0D6MJK0)
  XMP + L-glutamine + ATP + H2O = GMP + L-glutamate + AMP + diphosphate + 2 H(+) [RHEA:11680]
